One carbon pool by folate in unclassified Clostridiales 5 (metagenomic species pangenome msp_0723)
Subsystem of Gut microbiome atlas model msp_0723, a genome-scale metabolic model of unclassified Clostridiales 5 (metagenomic species pangenome msp_0723). It holds 12 reactions.
The model file names no subsystems; reactions are grouped by the subsystem or pathway that their identifiers have in BiGG, VMH, KEGG or MetaCyc, so a group may be only a fragment of its pathway.

1. 5,10-methylenetetrahydrofolate:NADP+ oxidoreductase (rxn00907), EC 1.5.1.5
   NADP + 5-10-Methylenetetrahydrofolate <-> NADPH + 5-10-Methenyltetrahydrofolate  (cytosol)

2. 5,10-Methenyltetrahydrofolate 5-hydrolase(decyclizing) (rxn01211), EC 3.5.4.9, 6.3.4.3
   H2O + 5-10-Methenyltetrahydrofolate <-> H+ + 10-Formyltetrahydrofolate  (cytosol)

3. 10-Formyltetrahydrofolate:L-methionyl-tRNA N-formyltransferase (rxn06538), EC 2.1.2.9
   10-Formyltetrahydrofolate + L-Methionyl-tRNA -> H+ + Tetrahydrofolate + N-Formylmethionyl-tRNA  (cytosol)

4. Formate:tetrahydrofolate ligase (ADP-forming) (rxn00690), EC 3.5.4.9, 6.3.4.3
   ATP + Formate + Tetrahydrofolate -> ADP + Phosphate + 10-Formyltetrahydrofolate  (cytosol)

5. 5,6,7,8-Tetrahydrofolate:NAD+ oxidoreductase (rxn14120), EC 1.5.1.3
   2 NAD + Tetrahydrofolate <-> 2 NADH + 2 H+ + Folate  (cytosol)

6. S-Aminomethyldihydrolipoylprotein:(6S)-tetrahydrofolate (rxn01652), EC 2.1.2.10
   H2O + 5-10-Methenyltetrahydrofolate <-> H+ + 5-Formyltetrahydrofolate  (cytosol)

7. 5-Formyltetrahydrofolate cyclo-ligase (ADP-forming) (rxn01653), EC 6.3.3.2
   ATP + 5-Formyltetrahydrofolate -> ADP + Phosphate + 5-10-Methenyltetrahydrofolate  (cytosol)

8. rxn03005, EC 2.1.2.2
   H2O + 5-10-Methenyltetrahydrofolate + GAR -> 2 H+ + Tetrahydrofolate + N-Formyl-GAR  (cytosol)

9. 5-Formyltetrahydrofolate:L-glutamate N-formiminotransferase (rxn02283), EC 2.1.2.5
   L-Glutamate + 5-Formyltetrahydrofolate -> H+ + Tetrahydrofolate + N-Formyl-L-glutamate  (cytosol)

10. 5-methyltetrahydrofolate:NADP+ oxidoreductase (rxn00910), EC 1.5.1.20, 1.7.99.5
   NADPH + H+ + 5-10-Methylenetetrahydrofolate -> NADP + 5-Methyltetrahydrofolate  (cytosol)

11. 5-Formiminotetrahydrofolate ammonia-lyase (cyclizing) (rxn01654), EC 4.3.1.4
   2 H+ + 5-Formiminotetrahydrofolate -> NH3 + 5-10-Methenyltetrahydrofolate  (cytosol)

12. 5-methyltetrahydrofolate:NAD+ oxidoreductase (rxn04954), EC 1.5.1.20
   NADH + H+ + 5-10-Methylenetetrahydrofolate -> NAD + 5-Methyltetrahydrofolate  (cytosol)